One subsystem of Path2Models BMID000000141332, a genome-scale metabolic model of Sulfurihydrogenibium sp. (strain YO3AOP1): 4 reactions and 2 genes.
The model assigns no subsystems; reactions are grouped by the KEGG pathway of their KEGG reaction, so a group may be only a fragment of its pathway. Arrows are two-way because the pipeline did not curate directions.

- 2 5'-deoxyadenosine + 2 L-methionine zwitterion + a [lipoyl-carrier protein] N6-lipoyl-L-lysine ⇌ 2 S-adenosyl-L-methionine + Protein N6-(octanoyl)lysine + 2 a sulfur acceptor in the intracellular. protein N6-(octanoyl)lysine:sulfur sulfurtransferase (EC 2.8.1.8), encoded by SYO3AOP1_1024.
- apoprotein + octanoyl-[acyl-carrier protein] ⇌ Protein N6-(octanoyl)lysine + holo-[acyl-carrier protein] in the intracellular. octanoyl-[acp]:protein N6-octanoyltransferase (EC 2.3.1.181), encoded by SYO3AOP1_1281.
- holo-[acyl-carrier protein] + a [lipoyl-carrier protein] N6-lipoyl-L-lysine ⇌ Lipoyl-[acp] + apoprotein in the intracellular. lipoyl-[acp]:protein N6-lipoyltransferase (EC 2.3.1.181), encoded by SYO3AOP1_1281.
- 2 5'-deoxyadenosine + 2 L-methionine zwitterion + Lipoyl-[acp] ⇌ 2 S-adenosyl-L-methionine + 2 a sulfur acceptor + octanoyl-[acyl-carrier protein] in the intracellular. octanoyl-[acp]:sulfur sulfurtransferase (EC 2.8.1.8), encoded by SYO3AOP1_1024.

Genes: SYO3AOP1_1024, SYO3AOP1_1281

Subsystem: Lipoic acid metabolism